Pathway: Aminobenzoate degradation - Glaciecola sp. 4H-3-7+YE-5
KEGG pathway gag00627
Organism: Glaciecola sp. 4H-3-7+YE-5 (Prokaryotes > Bacteria > other Gammaproteobacteria > Glaciecola)
Projected from a reference pathway through KEGG orthologs, so not all of it need apply to this organism.
Class: Metabolism > Xenobiotics biodegradation and metabolism

Reactions
Links Ferulate and Feruloyl-CoA. Ferulate + CoA + ATP <=> Feruloyl-CoA + Products of ATP breakdown (R05744, EC 6.2.1.34). Catalysed by trans-feruloyl-CoA synthase: Glaag_3892.
Benzamide => Benzoate. Benzamide + H2O <=> Benzoate + Ammonia (R05590, EC 3.5.1.4). Catalysed by amidase: Glaag_0927, Glaag_2212.

Compounds on the reference map, across all species
Catechol; Anthranilate; Phenol; 4-Hydroxybenzoate; Benzoate; 2,3-Dihydroxybenzoate; 3,4-Dihydroxybenzoate; Benzaldehyde; Aniline; p-Benzoquinone; Benzoyl-CoA; Hydroquinone; 4-Aminobenzoate; 3-Hydroxyanthranilate; 4-Hydroxybenzaldehyde; 4-Hydroxy-3-methoxy-benzaldehyde; 4-Nitrophenol; Crotonoyl-CoA; 1,2,3-Trihydroxybenzene; (S)-3-Hydroxybutanoyl-CoA; Gallate; o-Methoxyphenol; (R)-Mandelate; (S)-Mandelate; 2-Aminophenol; alpha-Oxo-benzeneacetic acid; Phloroglucinol; 2-Maleylacetate; 4-Nitrocatechol; Anthraniloyl-CoA; 4-Hydroxyaniline; Hydroxylaminobenzene; Phenolic phosphate; Benzene-1,2,4-triol; 4-Hydroxybenzoyl-CoA; (S)-4-Hydroxymandelate; 4-Nitrophenyl phosphate; 4-Hydroxyphenylglyoxylate; 2-Pyrone-4,6-dicarboxylate; 2-Aminomuconate semialdehyde; (1E)-4-Oxobut-1-ene-1,2,4-tricarboxylate; 4-Carboxy-2-hydroxymuconate semialdehyde; 2-Amino-5-oxocyclohex-1-enecarbonyl-CoA; 3-O-Methylgallate; Benzoyl phosphate; Vanillyl alcohol; 4-Aminobenzenesulfonate; Terephthalate; Parathion; Aminoparathion; Paraoxon; Diethylthiophosphoric acid; Diethylphosphoric acid; Vanillate; 4-Carboxy-4'-sulfoazobenzene; 4-Sulfocatechol; 3-Sulfomuconate; 4-Sulfolactone; Dihydrophloroglucinol; Nitrobenzene; Nitrosobenzene; 2-Hydroxy-1,4-benzoquinone; (R)-Mandelamide; 1,4-Cyclohexanedione; Benzonitrile; Benzamide; Syringic acid; 3-Nitrophenol; 3-Hydroxyaminophenol; Aminohydroquinone; Phenylboronic acid; o-Nitrobenzoate; o-Hydroxylaminobenzoate; Cyclopropanecarboxylate; Cyclopropanecarboxyl-CoA; 3-Hydroxy-5-oxohexanoate; 3-Hydroxy-5-oxohexanoyl-CoA; Thiobenzamide; Thiobenzamide S-oxide; Thiobenzamide S,S-dioxide; 5-Carboxyvanillic acid; 4-Carboxy-2-hydroxy-6-methoxy-6-oxohexa-2,4-dienoate; 5,5'-Dehydrodivanillate; 2,2',3-Trihydroxy-3'-methoxy-5,5'-dicarboxybiphenyl; 4-[2-(5-Carboxy-2-hydroxy-3-methoxyphenyl)-2-oxoethylidene]-2-hydroxy-2-pentenedioate; 4-Aminocatechol

Related pathways
Chlorocyclohexane and chlorobenzene degradation; Benzoate degradation; Tryptophan metabolism
